Organism: Lasius niger. Proteins placed by automatic annotation (unreviewed entries).

Sub-pathway: myo-inositol from D-glucose 6-phosphate
Step 2 of 2: inositol-phosphate phosphatase (EC 3.1.3.25). Genes: RF55_13431 (A0A0J7N3N8), RF55_8134 (A0A0J7NHE9), RF55_3342 (A0A0J7NVF0)
  a myo-inositol phosphate + H2O = myo-inositol + phosphate [RHEA:24056]

Pathway: myo-inositol biosynthesis (polyol metabolism) in Lasius niger.
